Isoprenoid biosynthesis in Streptosporangium roseum DSM 43021

Genome GCF_000024865.1 (Actinomycetota); 12 of 18 orthologous groups present.

- GlpA, Glycerol-3-phosphate dehydrogenase (COG0578; EC 1.1.5.3): SROS_RS05620 (WP_012887916.1, 578 aa), SROS_RS11695 (WP_012889135.1, 552 aa), SROS_RS11820 (WP_081453091.1, 556 aa), SROS_RS21160 (WP_086012364.1, 550 aa), SROS_RS27685 (WP_012892231.1, 583 aa), SROS_RS32285 (WP_245564350.1, 514 aa), SROS_RS50210 (WP_148269297.1, 110 aa)
  a quinone + sn-glycerol 3-phosphate = dihydroxyacetone phosphate + a quinol
- GpsA, Glycerol-3-phosphate dehydrogenase (COG0240; EC 1.1.1.94): SROS_RS38610 (WP_012894395.1, 336 aa)
  (1) sn-glycerol 3-phosphate + NAD(+) = dihydroxyacetone phosphate + NADH + H(+). (2) sn-glycerol 3-phosphate + NADP(+) = dihydroxyacetone phosphate + NADPH + H(+)
- DAK1, Dihydroxyacetone kinase (COG2376; EC 2.7.1.29;EC 2.7.1.121): SROS_RS14760 (WP_012889744.1, 213 aa), SROS_RS14765 (WP_012889745.1, 330 aa)
  dihydroxyacetone + ATP = dihydroxyacetone phosphate + ADP + H(+); dihydroxyacetone + phosphoenolpyruvate = dihydroxyacetone phosphate + pyruvate
- GldA, Glycerol dehydrogenase (COG0371; EC 1.1.1.6): SROS_RS06505 (WP_043651493.1, 346 aa)
  glycerol + NAD(+) = dihydroxyacetone + NADH + H(+)
- Idi, Isopentenyldiphosphate isomerase (COG1443; EC 5.3.3.2): SROS_RS45230 (WP_012895710.1, 193 aa), SROS_RS48490 (WP_012895761.1, 391 aa), SROS_RS52115 (WP_012889443.1, 196 aa)
  isopentenyl diphosphate = dimethylallyl diphosphate
- Dxr, 1-deoxy-D-xylulose 5-phosphate reductoisomerase (COG0743; EC 1.1.1.267): SROS_RS09490 (WP_012888697.1, 394 aa)
  2-C-methyl-D-erythritol 4-phosphate + NADP(+) = 1-deoxy-D-xylulose 5-phosphate + NADPH + H(+)
- IspA, Geranylgeranyl pyrophosphate synthase (COG0142; EC 2.5.1.10): SROS_RS02830 (WP_012887368.1, 331 aa), SROS_RS13495 (WP_012889490.1, 355 aa), SROS_RS18020 (WP_245564666.1, 347 aa), SROS_RS24885 (WP_012891673.1, 671 aa), SROS_RS24890 (WP_218919695.1, 309 aa), SROS_RS33335 (WP_012893340.1, 346 aa), SROS_RS39675 (WP_012894602.1, 326 aa)
  isopentenyl diphosphate + (2E)-geranyl diphosphate = (2E,6E)-farnesyl diphosphate + diphosphate
- IspD, 2-C-methyl-D-erythritol 4-phosphate cytidylyltransferase (COG1211; EC 2.7.7.60): SROS_RS06485 (WP_012888091.1, 470 aa)
  2-C-methyl-D-erythritol 4-phosphate + CTP + H(+) = 4-CDP-2-C-methyl-D-erythritol + diphosphate
- IspE, 4-diphosphocytidyl-2-C-methyl-D-erythritol 2-phosphate synthase (COG1947; EC 2.7.1.148): SROS_RS41645 (WP_012894988.1, 300 aa)
  4-CDP-2-C-methyl-D-erythritol + ATP = 4-CDP-2-C-methyl-D-erythritol 2-phosphate + ADP + H(+)
- IspF, 2-C-methyl-D-erythritol 2,4-cyclodiphosphate synthase (COG0245; EC 4.6.1.12): SROS_RS04600 (WP_012887714.1, 159 aa)
  4-CDP-2-C-methyl-D-erythritol 2-phosphate = 2-C-methyl-D-erythritol 2,4-cyclic diphosphate + CMP
- IspG, 4-hydroxy-3-methylbut-2-enyl diphosphate synthase IspG/GcpE (COG0821; EC 1.17.7.1;EC 1.17.7.3): SROS_RS09495 (WP_012888698.1, 388 aa), SROS_RS18005 (WP_012890377.1, 402 aa)
  (2E)-4-hydroxy-3-methylbut-2-enyl diphosphate + 2 oxidized [2Fe-2S]-[ferredoxin] + H2O = 2-C-methyl-D-erythritol 2,4-cyclic diphosphate + 2 reduced [2Fe-2S]-[ferredoxin] + H(+); (2E)-4-hydroxy-3-methylbut-2-enyl diphosphate + oxidized [flavodoxin] + H2O + 2 H(+) = 2-C-methyl-D-erythritol 2,4-cyclic diphosphate + reduced [flavodoxin]
- IspH, 4-Hydroxy-3-methylbut-2-enyl diphosphate reductase IspH (COG0761; EC 1.17.7.4): SROS_RS18015 (WP_012890379.1, 339 aa), SROS_RS18030 (WP_012890382.1, 420 aa), SROS_RS40955 (WP_012894853.1, 322 aa)
  (1) isopentenyl diphosphate + 2 oxidized [2Fe-2S]-[ferredoxin] + H2O = (2E)-4-hydroxy-3-methylbut-2-enyl diphosphate + 2 reduced [2Fe-2S]-[ferredoxin] + 2 H(+). (2) dimethylallyl diphosphate + 2 oxidized [2Fe-2S]-[ferredoxin] + H2O = (2E)-4-hydroxy-3-methylbut-2-enyl diphosphate + 2 reduced [2Fe-2S]-[ferredoxin] + 2 H(+)
Not found in this genome: PksG (COG3425), HMG1 (COG1257), ERG12 (COG1577), ERG8 (COG3890), MVD1 (COG3407), LldD (COG1304)
